DNA replication in Aurantiacibacter zhengii

Class: Genetic information processing. Proteins placed by automatic annotation (unreviewed entries).

Member: ribonucleoside-diphosphate reductase (EC 1.17.4.1). Genes: D2V07_15615 (A0A418NP00), D2V07_15655 (A0A418NP73)
  a 2'-deoxyribonucleoside 5'-diphosphate + [thioredoxin]-disulfide + H2O = a ribonucleoside 5'-diphosphate + [thioredoxin]-dithiol [RHEA:23252]
